Organism: Punica granatum
Source: MapMan bin assignment (PLAZA 5.0)

Genes assigned to this bin (1):
- PGR042G1667

MapMan bin: Coenzyme metabolism > iron-sulfur cluster assembly machinery > plastidial SUF system > assembly phase > SUF-BCD scaffold complex > component SUF-B
Identifier: 7.11.1.1.1.1
Parent bin: Coenzyme metabolism > iron-sulfur cluster assembly machinery > plastidial SUF system > assembly phase > SUF-BCD scaffold complex
